One subsystem of 16bestgem Fucus serratus MALE, a genome-scale metabolic model of Fucus serratus: 4 reactions and 19 genes.

- malonyl-CoA + linoleoyl-CoA + H+ → CoA + (11Z,14Z)-3-oxoicosadienoyl-CoA + CO2 in the cytosol. RXN-16094, encoded by (F_serratus_M_contig244_7765_1) or (F_serratus_M_contig2286_7149_1) or (F_serratus_M_contig1211_1669_1) or (F_serratus_M_contig71_18302_1) or (F_serratus_M_contig438_13398_1) or (F_serratus_M_contig2286_7148_1 and F_serratus_M_contig2286_7149_1 and F_serratus_M_contig974_21062_1) or (F_serratus_M_contig850_19905_1) or (F_serratus_M_contig350_11218_1) or (F_serratus_M_contig5182_15174_1).
- (11Z,14Z)-3-oxoicosadienoyl-CoA + NADPH + H+ → (3R,11Z,14Z)-3-hydroxyicosadienoyl-CoA + NADP+ in the cytosol. RXN-16095, encoded by (F_serratus_M_contig569_16026_1) or (F_serratus_M_contig1007_166_1).
- (3R,11Z,14Z)-3-hydroxyicosadienoyl-CoA → (2E,11Z,14Z)-icosatrienoyl-CoA + H2O in the cytosol. RXN-16096, encoded by (F_serratus_M_contig101_199_1) or (F_serratus_M_contig1831_5140_1 and F_serratus_M_contig552_15772_1) or (F_serratus_M_contig1831_5140_1) or (F_serratus_M_contig1320_2396_1 and F_serratus_M_contig387_12119_1).
- (2E,11Z,14Z)-icosatrienoyl-CoA + NADPH + H+ → (11Z,14Z)-icosadienoyl-CoA + NADP+ in the cytosol. RXN-16097, encoded by (F_serratus_M_contig408_12616_1) or (F_serratus_M_contig465_14014_1).

Genes: F_serratus_M_contig244_7765_1, F_serratus_M_contig2286_7149_1, F_serratus_M_contig1211_1669_1, F_serratus_M_contig71_18302_1, F_serratus_M_contig438_13398_1, F_serratus_M_contig2286_7148_1, F_serratus_M_contig974_21062_1, F_serratus_M_contig850_19905_1, F_serratus_M_contig350_11218_1, F_serratus_M_contig5182_15174_1, F_serratus_M_contig569_16026_1, F_serratus_M_contig1007_166_1, F_serratus_M_contig101_199_1, F_serratus_M_contig1831_5140_1, F_serratus_M_contig552_15772_1, F_serratus_M_contig1320_2396_1, F_serratus_M_contig387_12119_1, F_serratus_M_contig408_12616_1, F_serratus_M_contig465_14014_1

Subsystem: sciadonate biosynthesis